Tetrahydrofolate biosynthesis in Fusarium austroafricanum

Class: Cofactor biosynthesis. Proteins placed by automatic annotation (unreviewed entries).

Sub-pathway: 4-aminobenzoate from chorismate
Step 1 of 2: aminodeoxychorismate synthase (EC 2.6.1.85). Genes: F53441_3587 (A0A8H4NWJ0)
  chorismate + L-glutamine = 4-amino-4-deoxychorismate + L-glutamate [RHEA:11672]

Sub-pathway: 7,8-dihydrofolate from 2-amino-4-hydroxy-6-hydroxymethyl-7,8-dihydropteridine diphosphate and 4-aminobenzoate
Step 1 of 2: dihydropteroate synthase (EC 2.5.1.15); 2-amino-4-hydroxy-6-hydroxymethyldihydropteridine diphosphokinase (EC 2.7.6.3); dihydroneopterin aldolase (EC 4.1.2.25). Genes: F53441_2315 (A0A8H4KSC4)
  (7,8-dihydropterin-6-yl)methyl diphosphate + 4-aminobenzoate = 7,8-dihydropteroate + diphosphate [RHEA:19949]
  6-hydroxymethyl-7,8-dihydropterin + ATP = (7,8-dihydropterin-6-yl)methyl diphosphate + AMP + H(+) [RHEA:11412]
  7,8-dihydroneopterin = 6-hydroxymethyl-7,8-dihydropterin + glycolaldehyde [RHEA:10540]

Not placed at a step:
Other members. Genes: F53441_567 (A0A8H4PEF3)
